Organism: Paramicrosporidium saccamoebae. Proteins placed by automatic annotation (unreviewed entries).

Sub-pathway: L-alanine and anthranilate from L-kynurenine
Step 1 of 1: kynureninase (EC 3.7.1.3). Genes: BNA5 (PSACC_03305, A0A2H9TGR5)
  3-hydroxy-L-kynurenine + H2O = 3-hydroxyanthranilate + L-alanine + H(+) [RHEA:25143]
  L-kynurenine + H2O = anthranilate + L-alanine + H(+) [RHEA:16813]

Pathway: L-kynurenine degradation (amino-acid degradation) in Paramicrosporidium saccamoebae.
